Polyprenyl Metabolism in Corynebacterium flavescens OJ8
Subsystem of EMBL GEMs Corynebacterium flavescens OJ8, a genome-scale metabolic model of Corynebacterium flavescens OJ8. It holds 4 reactions and 1 gene.
The model file names no subsystems; reactions are grouped by the subsystem or pathway that their identifiers have in BiGG, VMH, KEGG or MetaCyc, so a group may be only a fragment of its pathway.

reaction | equation | compartment | EC | gene rule | PMID
DCPDPS | Farnesyl diphosphate + 7 Isopentenyl diphosphate => 7 Diphosphate + (E,E,E,E,E,E,E,Z,Z) Decaprenyl diphosphate | cytosol | - | - | -
UDPDPS2 | Isopentenyl diphosphate + (E,E,E,E,E,E,E,Z,Z) Decaprenyl diphosphate => Diphosphate + Undecaprenyl diphosphate | cytosol | - | CFLV_RS08860 [WP_075730222_1] | -
Decaprenyl synthase | Farnesyl diphosphate + 7 Isopentenyl diphosphate => 7 Diphosphate + All trans Decaprenyl diphosphate | cytosol | 2.5.1.91 | - | -
Undecaprenyl-diphosphate synthase | Isopentenyl diphosphate + All trans Decaprenyl diphosphate => Diphosphate + Undecaprenyl diphosphate | cytosol | - | CFLV_RS08860 [WP_075730222_1] | -